Peptidoglycan biosynthesis in Caldicellulosiruptor owensensis OL

Class: Cell wall biogenesis. Proteins placed by automatic annotation (unreviewed entries).

Member: D-alanine--D-alanine ligase (EC 6.3.2.4). Genes: ddl (Calow_1724, E4Q4I3)
  2 D-alanine + ATP = D-alanyl-D-alanine + ADP + phosphate + H(+) [RHEA:11224]
Member: UDP-N-acetylmuramate dehydrogenase (EC 1.3.1.98). Genes: murB (Calow_0211, E4Q2R3)
  UDP-N-acetyl-alpha-D-muramate + NADP(+) = UDP-N-acetyl-3-O-(1-carboxyvinyl)-alpha-D-glucosamine + NADPH + H(+) [RHEA:12248]
Member: glutamate racemase (EC 5.1.1.3). Genes: murI (Calow_1723, E4Q4I2)
  L-glutamate = D-glutamate [RHEA:12813]
Member: UDP-N-acetylmuramoyl-L-alanine--D-glutamate ligase (EC 6.3.2.9). Genes: murD (Calow_0621, E4Q530)
  UDP-N-acetyl-alpha-D-muramoyl-L-alanine + D-glutamate + ATP = UDP-N-acetyl-alpha-D-muramoyl-L-alanyl-D-glutamate + ADP + phosphate + H(+) [RHEA:16429]
Member: UDP-N-acetylglucosamine 1-carboxyvinyltransferase (EC 2.5.1.7). Genes: murA (Calow_0144, E4Q2C4), murA (Calow_0506, E4Q4C7), murA (Calow_0624, E4Q533)
  phosphoenolpyruvate + UDP-N-acetyl-alpha-D-glucosamine = UDP-N-acetyl-3-O-(1-carboxyvinyl)-alpha-D-glucosamine + phosphate [RHEA:18681]
Member: UDP-N-acetylmuramate--L-alanine ligase (EC 6.3.2.8). Genes: murC (Calow_2135, E4Q6N7)
  UDP-N-acetyl-alpha-D-muramate + L-alanine + ATP = UDP-N-acetyl-alpha-D-muramoyl-L-alanine + ADP + phosphate + H(+) [RHEA:23372]
Member: UDP-N-acetylmuramoyl-L-alanyl-D-glutamate--2,6-diaminopimelate ligase (EC 6.3.2.13). Genes: murE (Calow_0618, E4Q4V2)
  UDP-N-acetyl-alpha-D-muramoyl-L-alanyl-D-glutamate + meso-2,6-diaminopimelate + ATP = UDP-N-acetyl-alpha-D-muramoyl-L-alanyl-gamma-D-glutamyl-meso-2,6-diaminopimelate + ADP + phosphate + H(+) [RHEA:23676]
Member: peptidoglycan glycosyltransferase (EC 2.4.99.28). Genes: rodA (Calow_1099, E4Q1C8), Calow_2205 (E4Q729)
  [GlcNAc-(1->4)-Mur2Ac(oyl-L-Ala-gamma-D-Glu-L-Lys-D-Ala-D-Ala)](n)-di-trans,octa-cis-undecaprenyl diphosphate + beta-D-GlcNAc-(1->4)-Mur2Ac(oyl-L-Ala-gamma-D-Glu-L-Lys-D-Ala-D-Ala)-di-trans,octa-cis-undecaprenyl diphosphate = [GlcNAc-(1->4)-Mur2Ac(oyl-L-Ala-gamma-D-Glu-L-Lys-D-Ala-D-Ala)](n+1)-di-trans,octa-cis-undecaprenyl diphosphate + di-trans,octa-cis-undecaprenyl diphosphate + H(+) [RHEA:23708]
Member: UDP-N-acetylmuramoyl-tripeptide--D-alanyl-D-alanine ligase (EC 6.3.2.10). Genes: murF (Calow_0619, E4Q528)
  D-alanyl-D-alanine + UDP-N-acetyl-alpha-D-muramoyl-L-alanyl-gamma-D-glutamyl-meso-2,6-diaminopimelate + ATP = UDP-N-acetyl-alpha-D-muramoyl-L-alanyl-gamma-D-glutamyl-meso-2,6-diaminopimeloyl-D-alanyl-D-alanine + ADP + phosphate + H(+) [RHEA:28374]
Member: phospho-N-acetylmuramoyl-pentapeptide-transferase (EC 2.7.8.13). Genes: mraY (Calow_0620, E4Q529)
  UDP-N-acetyl-alpha-D-muramoyl-L-alanyl-gamma-D-glutamyl-meso-2,6-diaminopimeloyl-D-alanyl-D-alanine + di-trans,octa-cis-undecaprenyl phosphate = di-trans,octa-cis-undecaprenyl diphospho-N-acetyl-alpha-D-muramoyl-L-alanyl-D-glutamyl-meso-2,6-diaminopimeloyl-D-alanyl-D-alanine + UMP [RHEA:28386]
Member: undecaprenyldiphospho-muramoylpentapeptide beta-N-acetylglucosaminyltransferase (EC 2.4.1.227). Genes: murG (Calow_0623, E4Q532)
  di-trans,octa-cis-undecaprenyl diphospho-N-acetyl-alpha-D-muramoyl-L-alanyl-D-glutamyl-meso-2,6-diaminopimeloyl-D-alanyl-D-alanine + UDP-N-acetyl-alpha-D-glucosamine = di-trans,octa-cis-undecaprenyl diphospho-[N-acetyl-alpha-D-glucosaminyl-(1->4)]-N-acetyl-alpha-D-muramoyl-L-alanyl-D-glutamyl-meso-2,6-diaminopimeloyl-D-alanyl-D-alanine + UDP + H(+) [RHEA:31227]
Member: lipid II isoglutaminyl synthase (glutamine-hydrolyzing) (EC 6.3.5.13); glutaminase (EC 3.5.1.2). Genes: gatD (Calow_1527, E4Q3C4)
  beta-D-GlcNAc-(1->4)-Mur2Ac(oyl-L-Ala-gamma-D-Glu-L-Lys-D-Ala-D-Ala)-di-trans,octa-cis-undecaprenyl diphosphate + L-glutamine + ATP + H2O = beta-D-GlcNAc-(1->4)-Mur2Ac(oyl-L-Ala-D-isoglutaminyl-L-Lys-D-Ala-D-Ala)-di-trans,octa-cis-undecaprenyl diphosphate + L-glutamate + ADP + phosphate + H(+) [RHEA:57928]
  L-glutamine + H2O = L-glutamate + NH4(+) [RHEA:15889]
Member: lipid II isoglutaminyl synthase (glutamine-hydrolyzing) (EC 6.3.5.13). Genes: murT (Calow_1528, E4Q3C5)
  beta-D-GlcNAc-(1->4)-Mur2Ac(oyl-L-Ala-gamma-D-Glu-L-Lys-D-Ala-D-Ala)-di-trans,octa-cis-undecaprenyl diphosphate + L-glutamine + ATP + H2O = beta-D-GlcNAc-(1->4)-Mur2Ac(oyl-L-Ala-D-isoglutaminyl-L-Lys-D-Ala-D-Ala)-di-trans,octa-cis-undecaprenyl diphosphate + L-glutamate + ADP + phosphate + H(+) [RHEA:57928]
  beta-D-GlcNAc-(1->4)-Mur2Ac(oyl-L-Ala-gamma-D-O-P-Glu-L-Lys-D-Ala-D-Ala)-di-trans,octa-cis-undecaprenyl diphosphate + NH4(+) = beta-D-GlcNAc-(1->4)-Mur2Ac(oyl-L-Ala-D-isoglutaminyl-L-Lys-D-Ala-D-Ala)-di-trans,octa-cis-undecaprenyl diphosphate + phosphate + H(+) [RHEA:57932]
  beta-D-GlcNAc-(1->4)-Mur2Ac(oyl-L-Ala-gamma-D-Glu-L-Lys-D-Ala-D-Ala)-di-trans,octa-cis-undecaprenyl diphosphate + ATP = beta-D-GlcNAc-(1->4)-Mur2Ac(oyl-L-Ala-gamma-D-O-P-Glu-L-Lys-D-Ala-D-Ala)-di-trans,octa-cis-undecaprenyl diphosphate + ADP [RHEA:59488]
Other members. Genes: Calow_1046 (E4Q150), murJ (Calow_1249, E4Q1Y9), Calow_1337 (E4Q2F2), Calow_1692 (E4Q483), murJ (Calow_0725, E4Q5K2)
